# Protein biosynthesis > translation initiation > Pre-Initiation Complex (PIC) module > eIF2 Met-tRNA binding factor activity > eIF2-GDP recycling complex (eIF2B) > component eIF2B-delta

Organism: Citrus clementina
Source: MapMan bin assignment (PLAZA 5.0)

Genes assigned to this bin (2):
- LOC18039828 (translation initiation factor eIF-2B subunit delta)
- LOC18048318 (translation initiation factor eIF-2B subunit delta)

Identifier: 17.4.1.2.3.4
Parent bin: Protein biosynthesis > translation initiation > Pre-Initiation Complex (PIC) module > eIF2 Met-tRNA binding factor activity > eIF2-GDP recycling complex (eIF2B)
